# Cyanoamino acid metabolism - Vermiphilus pyriformis
KEGG pathway vpm00460
Organism: Vermiphilus pyriformis (Prokaryotes > Bacteria > Bacteria incertae sedis > Vermiphilus)
Projected from a reference pathway through KEGG orthologs, so not all of it need apply to this organism.
Class: Metabolism > Metabolism of other amino acids

Reactions:
- Dhurrin => (S)-4-Hydroxymandelonitrile. Dhurrin + H2O <=> (S)-4-Hydroxymandelonitrile + beta-D-Glucose (R10035, EC 3.2.1.21). Catalysed by beta-glucosidase: KG892_02015.
- Glycine <=> L-Serine. 5,10-Methylenetetrahydrofolate + Glycine + H2O <=> Tetrahydrofolate + L-Serine (R00945, EC 2.1.2.1). Catalysed by glycine hydroxymethyltransferase: KG892_03125.
- Prunasin => Mandelonitrile. Prunasin + H2O <=> Mandelonitrile + D-Glucose (R02558, EC 3.2.1.21). Catalysed by beta-glucosidase: KG892_02015.
- Amygdalin => Prunasin. Prunasin + D-Glucose <=> Amygdalin + H2O (R02985, EC 3.2.1.21). Catalysed by beta-glucosidase: KG892_02015.
- Lotaustralin => (2R)-2-Hydroxy-2-methylbutanenitrile. Lotaustralin + H2O <=> (2R)-2-Hydroxy-2-methylbutanenitrile + beta-D-Glucose (R10039, EC 3.2.1.21). Catalysed by beta-glucosidase: KG892_02015.
- Linamarin => Acetone cyanohydrin. Linamarin + H2O <=> Acetone cyanohydrin + beta-D-Glucose (R10040, EC 3.2.1.21). Catalysed by beta-glucosidase: KG892_02015.
